Pathway: beta-Lactam resistance - Acinetobacter cumulans
KEGG pathway acum01501
Organism: Acinetobacter cumulans (Prokaryotes > Bacteria > other Gammaproteobacteria > Acinetobacter)
Genes are placed on KEGG's reference pathway by orthology. The organism may not use every step.
Class: Human Diseases > Drug resistance: antimicrobial

[Interactions and regulation (reference wiring, genes placed by orthology)]
  C9E88_015555 [blaNDM] inhibits beta-Lactam antibiotics.
  beta-Lactam antibiotics inhibits ponA, mrdA, ftsI and the complex of C9E88_007725 [acrB] group (C9E88_007725 [acrB], C9E88_011855 [acrB], C9E88_015930 [acrB], C9E88_016375 [acrB], C9E88_17055 [acrB], C9E88_17445 [acrB]) + C9E88_007730 [acrA] group (C9E88_007730 [acrA], C9E88_011850 [acrA], C9E88_015925 [acrA], C9E88_17060 [acrA]) + adeK group (adeK, C9E88_002850 [tolC], C9E88_015255 [tolC], C9E88_006735 [oprM]).
  beta-Lactam antibiotics indirectly activates C9E88_009545 [ampG].
  C9E88_009545 [ampG] indirectly activates nagZ.

[Genes]
  C9E88_009545: MFS transporter [K08218]
  nagZ (C9E88_006615): beta-N-acetylhexosaminidase [K01207; EC 3.2.1.52]
  C9E88_007730: efflux RND transporter periplasmic adaptor subunit [K03585]
  C9E88_011850: efflux RND transporter periplasmic adaptor subunit [K03585]
  C9E88_015925: efflux RND transporter periplasmic adaptor subunit [K03585]
  C9E88_17060: efflux RND transporter periplasmic adaptor subunit [K03585]
  C9E88_007725: MMPL family transporter [K18138]
  C9E88_011855: MMPL family transporter [K18138]
  C9E88_015930: efflux RND transporter permease subunit [K18138]
  C9E88_016375: multidrug efflux RND transporter permease subunit [K18138]
  C9E88_17055: efflux RND transporter permease subunit [K18138]
  C9E88_17445: multidrug efflux RND transporter permease subunit [K18138]
  C9E88_006735: efflux transporter outer membrane subunit [K18139]
  adeK (C9E88_015935): multidrug efflux RND transporter AdeIJK outer membrane channel subunit AdeK [K18139]
  adeK (C9E88_17050): multidrug efflux RND transporter AdeIJK outer membrane channel subunit AdeK [K18139]
  C9E88_002850: TolC family outer membrane protein [K12340]
  C9E88_015255: TolC family protein [K12340]
  ponA (C9E88_002585): penicillin-binding protein PBP1a [K05366; EC 2.4.99.28, 3.4.16.4]
  mrdA (C9E88_008530): penicillin-binding protein 2 [K05515; EC 3.4.16.4]
  ftsI (C9E88_002610): penicillin-binding protein PBP3 [K03587; EC 3.4.16.4]
  C9E88_015555: subclass B1 metallo-beta-lactamase NDM-1 [K18780; EC 3.5.2.6]

[Modules complete in this genome]
  Carbapenem resistance (M00851)
